glycine betaine biosynthesis III (plants)

Organism: Zea mays Oh7B
Source: MaizeGDB_E2P2_Oh7B E2P2 pathway table (computationally predicted pathway/genome database)

Identifier: PWY1F-353
Synonyms: glycine betaine biosynthesis
Pathway class: Betaine Biosynthesis
Linked pathways: choline -> choline biosynthesis I
Evidence in the reference record: computational

Summary (from the reference record of this pathway):
General background Glycine betaine (N,N,N-trimethylglycine) is a very efficient osmolyte found in a wide range of bacteria and plants, where it is accumulated at high cytoplasmic concentrations in response to osmotic stress, to act as an osmoprotectant. In addition to its osmoprotectant activity, glycine betaine is also a potent protectant against mutagenic compounds [PMID 12730887, 15802867] and radiation-induced damage [PMID 12841603]. Glycine betaine can either be taken up directly from the environment, or synthesized. A common biosynthesis pathway for glycine betaine is from choline, utilizing a two-step pathway with betaine aldehyde as intermediate. This pathway is conserved in bacteria and plants, but shows divergence in the enzymes involved. Gram-negative bacteria, Gram-positive bacteria and higher plants all use a betaine aldehyde dehydrogenase (EC 1.2.1.8) to catalyze the conversion of betaine aldehyde to glycine betaine. The choline-to-betaine aldehyde reaction, however, is divergent: Gram-negative bacteria such as E. coli, Pseudomonas aeruginosa, and Synorhizobium meliloti utilize a choline dehydrogenase (EC 1.1.99.1) (see glycine betaine biosynthesis I (Gram-negative bacteria)), Gram-positive bacteria, such as Bacillus subtilis, use an alcohol dehydrogenase (EC 1.1.1.1) (see glycine betaine biosynthesis II (Gram-positive bacteria)), while high plants use a choline monooxygenase (EC 1.14.15.7) (this pathway). Certain Gram-positive bacteria, such as Arthrobacter pascens and Arthrobacter globiformis, as well as the fungus Cylindrocarpon didymun, use yet another enzyme to catalyze this conversion: they use a soluble choline oxidase that catalyzes both steps (see choline degradation II). There exists at least one more variation for the synthesis of glycine betaine, which is found in several halotolerant bacteria. The pathway was found in Halorhodospira halochloris (previously known as Ectothiorhodospira halochloris) and several other organisms, which synthesize glycine betaine from glycine through a series of methylation reactions [PMID 10896953] (see glycine betaine biosynthesis IV (from glycine)). However, since methylation reactions are among the most energy-consuming processes in nature (the regeneration of one active methyl group of S-adenosylmethionine costs the cell 12 ATP equivalents), it is not surprising that this pathway is less common. About this pathway Glycine betain biosynthesis in plants differs from that in bacteria and animal. Plants convert choline to betaine aldehyde by the activity of choline monooxygenase, a Rieske type iron-sulfur-containing enzyme, whereas bacteria and animals catalyze this reaction utilizing either choline dehydrogenase or choline oxidase. The two enzymes of this pathway have been characterized in plants including spinach and sugar beet. Arabidopsis is generally considered a non-glycine betaine accumulating plant [PMID 12192001], yet data suggests the endogenous glycine betaine level can be induced by cold acclimation and water stress [PMID 11378169].

Reactions in order:
1. choline + dioxygen + 2 reduced ferredoxin [iron-sulfur] cluster + 2 H+ => betaine aldehyde hydrate + H2O + 2 oxidized ferredoxin [iron-sulfur] cluster (EC 1.14.15.7; RXN1F-357)
   enzyme: choline monooxygenase, encoded by Zm00038ab279470
2. betaine aldehyde hydrate <=> betaine aldehyde + H2O (RXN-6268; spontaneous)
3. betaine aldehyde + NAD+ + H2O => 2 H+ + glycine betaine + NADH (EC 1.2.1.8; BADH-RXN)
   enzyme: betaine-aldehyde dehydrogenase, encoded by Zm00038ab043150, Zm00038ab132700, Zm00038ab181690, Zm00038ab435130

Genes (5): Zm00038ab279470, Zm00038ab043150, Zm00038ab132700, Zm00038ab181690, Zm00038ab435130
